L-serine biosynthesis in Sphingorhabdus contaminans

Class: Amino-acid biosynthesis. Proteins placed by automatic annotation (unreviewed entries).

Sub-pathway: L-serine from 3-phospho-D-glycerate
Step 1 of 3: phosphoglycerate dehydrogenase (EC 1.1.1.95). Genes: FOM92_06985 (A0A553WKD6)
  (2R)-3-phosphoglycerate + NAD(+) = 3-phosphooxypyruvate + NADH + H(+) [RHEA:12641]
Step 2 of 3: phosphoserine transaminase (EC 2.6.1.52). Genes: FOM92_06990 (A0A553WK71)
  O-phospho-L-serine + 2-oxoglutarate = 3-phosphooxypyruvate + L-glutamate [RHEA:14329]
Step 3 of 3: phosphoserine phosphatase (EC 3.1.3.3). Genes: serB (FOM92_05015, A0A553WJG4)
  O-phospho-D-serine + H2O = D-serine + phosphate [RHEA:24873]
  O-phospho-L-serine + H2O = L-serine + phosphate [RHEA:21208]
